# RNA processing > pre-mRNA splicing > U6-associated LSm accessory ribonucleoprotein complex

Organism: Tripterygium wilfordii
Source: MapMan bin assignment (PLAZA 5.0)

RNA processing > pre-mRNA splicing > U6-associated LSm accessory ribonucleoprotein complex > component LSm1 (4):
- TWI23G1293
- TWI32G0925
- TWI63G0187
- TWI63G0253

RNA processing > pre-mRNA splicing > U6-associated LSm accessory ribonucleoprotein complex > component LSm2 (2):
TWI23G1003, TWI59G0344

RNA processing > pre-mRNA splicing > U6-associated LSm accessory ribonucleoprotein complex > component LSm3 (2):
TWI34G0684, TWI60G1706

RNA processing > pre-mRNA splicing > U6-associated LSm accessory ribonucleoprotein complex > component LSm4 (2):
- TWI14G0261
- TWI59G0539

RNA processing > pre-mRNA splicing > U6-associated LSm accessory ribonucleoprotein complex > component LSm5 (2):
- TWI59G0402
- TWI09G0408

RNA processing > pre-mRNA splicing > U6-associated LSm accessory ribonucleoprotein complex > component LSm6 (3):
TWI15G0001, TWI15G1072, TWI60G1208

RNA processing > pre-mRNA splicing > U6-associated LSm accessory ribonucleoprotein complex > component LSm7 (1):
- TWI14G0133

RNA processing > pre-mRNA splicing > U6-associated LSm accessory ribonucleoprotein complex > component LSm8 (2):
- TWI36G1307
- TWI81G0160

Identifier: 16.2.3
Parent bin: RNA processing > pre-mRNA splicing
Child terms with annotated genes: RNA processing > pre-mRNA splicing > U6-associated LSm accessory ribonucleoprotein complex > component LSm1 (4); RNA processing > pre-mRNA splicing > U6-associated LSm accessory ribonucleoprotein complex > component LSm2 (2); RNA processing > pre-mRNA splicing > U6-associated LSm accessory ribonucleoprotein complex > component LSm3 (2); RNA processing > pre-mRNA splicing > U6-associated LSm accessory ribonucleoprotein complex > component LSm4 (2); RNA processing > pre-mRNA splicing > U6-associated LSm accessory ribonucleoprotein complex > component LSm5 (2); RNA processing > pre-mRNA splicing > U6-associated LSm accessory ribonucleoprotein complex > component LSm6 (3); RNA processing > pre-mRNA splicing > U6-associated LSm accessory ribonucleoprotein complex > component LSm7 (1); RNA processing > pre-mRNA splicing > U6-associated LSm accessory ribonucleoprotein complex > component LSm8 (2)
